MapMan bin: Protein biosynthesis > translation elongation > eEF2 mRNA-translocation factor activity > regulatory eEF2 diphthamide-modification > diphthine methyl ester synthase (DPH5)
Species: Punica granatum
Database: MapMan bin assignment (PLAZA 5.0)
Identifier: 17.5.2.2.5
Parent bin: Protein biosynthesis > translation elongation > eEF2 mRNA-translocation factor activity > regulatory eEF2 diphthamide-modification

Genes assigned to this bin (1):
- PGR083G0855
